Brassinosteroid signaling

Organism: Manihot esculenta
Source: Plant Reactome R-MES-5632095; GO: brassinosteroid mediated signaling pathway (GO:0009742)

Inferred computationally, by protein orthology, from the curated rice pathway; names of forms and residue numbers follow that pathway's proteins.

Part of: Hormone signaling, transport, and metabolism; Regulation of seed size

Steps, following the curated links (steps without a link are placed after those that make their inputs):

1. OsBSU is phosphorylated
OsBSU → Homologues of Phospho OsBSU
Takes place in: cytosol
Catalysed by: phosphorylated OsBSK [plasma membrane], protein serine/threonine kinase activity (EC 2.7.11.-)
Where:
  OsBSU = any of Homologues of OsBSU (LOC_Os05g05240), Homologues of OsBSU (LOC_Os12g42310)
  Homologues of OsBSU (LOC_Os05g05240) = any of LOC110612018, LOC110615608
  Homologues of OsBSU (LOC_Os12g42310) = any of LOC110613048, LOC110625727
  Homologues of Phospho OsBSU = any of phospho-Manes.04G061800.v8.1 (LOC110613048), phospho-Manes.11G101700.v8.1 (LOC110625727)
  phospho-Manes.04G061800.v8.1 (LOC110613048): with O-phospho-L-serine
  phospho-Manes.11G101700.v8.1 (LOC110625727): with O-phospho-L-serine
  phosphorylated OsBSK = any of phospho-Manes.05G061200.v8.1 (LOC110615635), Homologues of Phospho BSK1
  phospho-Manes.05G061200.v8.1 (LOC110615635): with O-phospho-L-serine
  Homologues of Phospho BSK1 = any of phospho-Manes.11G106400.v8.1 (LOC110626542), phospho-Manes.18G006300.v8.1 (LOC110606580), phospho-Manes.05G135400.v8.1 (LOC110615696)
  phospho-Manes.11G106400.v8.1 (LOC110626542): with O-phospho-L-serine
  phospho-Manes.18G006300.v8.1 (LOC110606580): with O-phospho-L-serine
  phospho-Manes.05G135400.v8.1 (LOC110615696): with O-phospho-L-serine

2. phosphorylated BSU transported to nucleus
Homologues of Phospho OsBSU [cytosol] → Homologues of Phospho OsBSU [nucleoplasm]

3. Phospho GSK is dephosphorylated
phosphorylated Homologues of GSK1 (LOC_Os01g10840) → Homologues of GSK1 (LOC_Os01g10840)
Takes place in: nucleoplasm
Catalysed by: Homologues of Phospho OsBSU, phosphatase activity (EC 3.1.3)
Where:
  Homologues of GSK1 (LOC_Os01g10840) = any of LOC110608364, LOC110605357

4. Phospho BZR/BES is dephosphorylated
phosphoprylated BZR/BES → BZR/BES
Takes place in: nucleoplasm
Catalysed by: PP2A, phosphoprotein phosphatase activity (EC 3.1.3.55)
Where:
  phosphoprylated BZR/BES = any of Homologues of Phospho BES, Homologues of Phospho BZR1
  Homologues of Phospho BES = any of phospho-Manes.05G163000.v8.1 (LOC110615473), phospho-Manes.18G029600.v8.1 (LOC110606884), phospho-Manes.13G136500.v8.1 (LOC110630008)
  phospho-Manes.05G163000.v8.1 (LOC110615473): with O-phospho-L-serine
  phospho-Manes.18G029600.v8.1 (LOC110606884): with O-phospho-L-serine
  phospho-Manes.13G136500.v8.1 (LOC110630008): with O-phospho-L-serine
  Homologues of Phospho BZR1 = any of phospho-Manes.15G097200.v8.1 (LOC110602264), phospho-Manes.03G091500.v8.1 (LOC110611360)
  phospho-Manes.15G097200.v8.1 (LOC110602264): with O-phospho-L-serine
  phospho-Manes.03G091500.v8.1 (LOC110611360): with O-phospho-L-serine
  BZR/BES = any of Homologues of BES like (LOC_Os07g39220), Homologues of BZR1 (LOC_Os01g10610)
  Homologues of BES like (LOC_Os07g39220) = any of LOC110615473, LOC110606884, LOC110630008
  Homologues of BZR1 (LOC_Os01g10610) = any of LOC110602264, LOC110611360
  PP2A = any of Homologues of PP2A-like (LOC_Os01g49690), Homologues of PP2A-like (LOC_Os02g13110), Homologues of PP2A-like (LOC_Os03g62730), Manes.15G065700.v8.1, Homologues of PP2A-like (LOC_Os10g33680), Homologues of PP2A1 (LOC_Os06g36770), Homologues of PP2A2 (LOC_Os03g59060)
  Homologues of PP2A-like (LOC_Os01g49690) = any of LOC110626460, LOC110613801
  Homologues of PP2A-like (LOC_Os02g13110) = any of LOC110613555, LOC110626413
  Homologues of PP2A-like (LOC_Os03g62730) = any of LOC110628215, LOC110630356, LOC110628240, LOC110604558
  Homologues of PP2A-like (LOC_Os10g33680) = any of LOC110611345, LOC110629553, LOC110621654, LOC110622700
  Homologues of PP2A1 (LOC_Os06g36770) = any of LOC110615806, LOC110609072, LOC110631242
  Homologues of PP2A2 (LOC_Os03g59060) = any of LOC110620031, LOC110601864, LOC110611412, LOC110622849
Next: step 5

5. Transcription of LIC
Outputs: LOC110609358
Takes place in: nucleoplasm
Negative regulators: BZR/BES

6. Transcription of BZR
Outputs: BZR/BES
Takes place in: nucleoplasm
Negative regulators: LOC110609358

7. BZR recruits TPR
BZR/BES + TPL/TPR → BZR/TPR
Takes place in: nucleoplasm
Where:
  TPL/TPR = any of Homologues of TPL/TPR1 (Os01g0254100), Homologues of TPL/TPR2, Homologues of TPR3 (LOC_Os03g14980)
  Homologues of TPL/TPR1 (Os01g0254100) = any of LOC110622609, LOC110621014
  Homologues of TPL/TPR2 = any of LOC110623709, LOC110620586
  Homologues of TPR3 (LOC_Os03g14980) = any of LOC110613311, LOC110626254, LOC110602807, LOC110604021
  BZR/TPR = complex of BZR/BES, TPL/TPR

8. BIM1 like interacts with BZR
Homologues of BIM1 like + BZR/BES → BZR/BIM1
Takes place in: nucleoplasm
Where:
  Homologues of BIM1 like = any of LOC110618014, LOC110600148
  BZR/BIM1 = complex of Homologues of BIM1 like, BZR/BES

9. 14-3-3 retains Phospho BZR/BES in cytosol
14-3-3 + phosphoprylated BZR/BES → 14-3-3/Phosphorylated BZR complex
Takes place in: cytosol
Negative regulators: 14-3-3/Phospho BKI1 complex
Where:
  14-3-3 = any of Homologues of 14-3-3 (LOC_Os02g36974), Homologues of 14-3-3 (LOC_Os08g37490)
  Homologues of 14-3-3 (LOC_Os02g36974) = any of LOC110631104, LOC110608147
  Homologues of 14-3-3 (LOC_Os08g37490) = any of LOC110606954, LOC110609696, LOC110628110
  14-3-3/Phosphorylated BZR complex = complex of 14-3-3, phosphoprylated BZR/BES
  14-3-3/Phospho BKI1 complex = complex of 14-3-3, Ghost homologue of Phospho BKI1

10. BZR/BES is phosphorylated
BZR/BES → phosphoprylated BZR/BES
Takes place in: nucleoplasm
Catalysed by: Homologues of GSK1 (LOC_Os01g10840), protein serine/threonine kinase activity (EC 2.7.11.-)
Positive regulators: 14-3-3/Phosphorylated BZR complex [cytosol]

11. Phosphorylated BZR/BES transportd to the cytosol
phosphoprylated BZR/BES [nucleoplasm] → phosphoprylated BZR/BES [cytosol]

12. Transcription of DLT
Outputs: Homologues of DLT (LOC_Os06g03710)
Takes place in: nucleoplasm
Where:
  Homologues of DLT (LOC_Os06g03710) = any of LOC110621500, LOC110608527

Genes (53): LOC110600148, LOC110601864, LOC110602264, LOC110602807, LOC110604021, LOC110604558, LOC110605357, LOC110606580, LOC110606884, LOC110606954, LOC110608147, LOC110608364, LOC110608527, LOC110609072, LOC110609358, LOC110609696, LOC110611345, LOC110611360, LOC110611412, LOC110612018, LOC110613048, LOC110613311, LOC110613555, LOC110613801, LOC110615473, LOC110615608, LOC110615635, LOC110615696, LOC110615806, LOC110618014, LOC110620031, LOC110620586, LOC110621014, LOC110621500, LOC110621654, LOC110622609, LOC110622700, LOC110622849, LOC110623709, LOC110625727, LOC110626254, LOC110626413, LOC110626460, LOC110626542, LOC110628110, LOC110628215, LOC110628240, LOC110629553, LOC110630008, LOC110630356, LOC110631104, LOC110631242, Manes.15G065700.v8.1